# Cytoskeleton organisation > microfilament network > actin polymerisation > actin-depolymerizing factor (ADF)

Organism: Medicago truncatula
Source: MapMan bin assignment (PLAZA 5.0)

Genes assigned to this bin (9):
Medtr8g098470 Medtr5g010430 Medtr2g028670 Medtr1g068950 Medtr1g076170 Medtr8g088210 Medtr7g096890 Medtr4g073590 Medtr1g101190

Identifier: 20.2.2.8
Parent bin: Cytoskeleton organisation > microfilament network > actin polymerisation
